NAD Metabolism in Magnetospirillum moscoviense BB 1
Subsystem of EMBL GEMs Magnetospirillum moscoviense BB 1, a genome-scale metabolic model of Magnetospirillum moscoviense BB 1. It holds 4 reactions and 2 genes.
The model file names no subsystems; reactions are grouped by the subsystem or pathway that their identifiers have in BiGG, VMH, KEGG or MetaCyc, so a group may be only a fragment of its pathway.

1. Nicotinate-mononucleotide adenylyltransferase, EC 6.3.5.1
   ATP + Deamino-NAD+ + L-Glutamine + H2O -> AMP + L-Glutamate + H+ + NAD+ + Diphosphate  (cytosol)
   Genes: WP_068500925.1

2. Nicotinamide ribonucleotide phosphohydrolase, EC 3.1.3.5
   H2O + NMN -> Phosphate + N Ribosylnicotinamide C11H15N2O5  (cytosol)
   Genes: WP_068503560.1

3. Nicotinate D-ribonucleotide synthase (ATP), EC 2.7.1.173
   ATP + Nicotinate D-ribonucleoside -> ADP + H+ + Nicotinate D-ribonucleotide  (cytosol)
   Genes: WP_068503560.1

4. 5'-nucleotidase, EC 3.1.3.5
   H2O + Nicotinate D-ribonucleotide -> Phosphate + Nicotinate D-ribonucleoside  (cytosol)

Genes: WP_068500925.1, WP_068503560.1